# Nitrogen metabolism - Anaerolineaceae bacterium oral taxon 439
KEGG pathway abao00910
Organism: Anaerolineaceae bacterium oral taxon 439 (Prokaryotes > Bacteria > Chloroflexota > unclassified Anaerolineaceae)
The steps and any description are KEGG's general ones. This genome's genes are matched to them by orthology.
Class: Metabolism > Energy metabolism

Reactions:
  Nitrogen => Ammonia. 16 ATP + Nitrogen + 8 Reduced ferredoxin + 8 H+ + 16 H2O <=> 16 Orthophosphate + 16 ADP + 8 Oxidized ferredoxin + 2 Ammonia + Hydrogen (R05185, EC 1.18.6.1). Catalysed by nitrogenase iron protein NifH: BEQ56_00440.
  Carbamoyl phosphate => Carbamate. ATP + Carbamate <=> ADP + Carbamoyl phosphate (R01395, EC 2.7.2.2). Catalysed by carbamate kinase: BEQ56_00040.
  L-Glutamate <=> Ammonia. L-Glutamate + NAD+ + H2O <=> 2-Oxoglutarate + Ammonia + NADH + H+ (R00243, EC 1.4.1.2). Catalysed by glutamate dehydrogenase: BEQ56_00200.
  L-Glutamate <=> Ammonia. L-Glutamate + NADP+ + H2O <=> 2-Oxoglutarate + Ammonia + NADPH + H+ (R00248, EC 1.4.1.13). Catalysed by glutamate synthase (NADPH) small chain: BEQ56_07240.
  L-Glutamine => L-Glutamate. 2 L-Glutamate + NADP+ <=> L-Glutamine + 2-Oxoglutarate + NADPH + H+ (R00114, EC 1.4.1.13). Catalysed by glutamate synthase (NADPH) small chain: BEQ56_07240.
